Lipoprotein biosynthesis (diacylglyceryl transfer) in Agromyces tardus

Class: Protein modification. Proteins placed by automatic annotation (unreviewed entries).

Member: phosphatidylglycerol--prolipoprotein diacylglyceryl transferase (EC 2.5.1.145). Genes: lgt (EDM22_07815, A0A3M8AG40)
  L-cysteinyl-[prolipoprotein] + a 1,2-diacyl-sn-glycero-3-phospho-(1'-sn-glycerol) = an S-1,2-diacyl-sn-glyceryl-L-cysteinyl-[prolipoprotein] + sn-glycerol 1-phosphate + H(+) [RHEA:56712]
